Chromatin organisation > post-translational histone modification > histone deacetylation > SIRTUIN histone deacetylase
Selaginella moellendorffii, MapMan bin assignment (PLAZA 5.0)

Identifier: 12.3.2.3
Parent bin: Chromatin organisation > post-translational histone modification > histone deacetylation

Genes assigned to this bin (3):
- SMO115G0270
- SMO139G0017
- SMO234G0037
